FMN biosynthesis in Streptococcus australis ATCC 700641

Class: Cofactor biosynthesis. Proteins placed by automatic annotation (unreviewed entries).

Sub-pathway: FMN from riboflavin (ATP route)
Step 1 of 1: riboflavin kinase (EC 2.7.1.26); FAD synthase (EC 2.7.7.2). Genes: ribF (HMPREF9421_1689, E7SCJ7)
  riboflavin + ATP = FMN + ADP + H(+) [RHEA:14357]
  FMN + ATP + H(+) = FAD + diphosphate [RHEA:17237]
